C4B: predicted functional interactions
Reactome functional interaction network. Organism: Homo sapiens.

C4B has a predicted functional interaction (classifier score) with C4A (0.93).